GDP-L-fucose biosynthesis via de novo pathway in Bacteroides pyogenes

Class: Nucleotide-sugar biosynthesis. Proteins placed by automatic annotation (unreviewed entries).

Sub-pathway: GDP-L-fucose from GDP-alpha-D-mannose
Step 2 of 2: GDP-L-fucose synthase (EC 1.1.1.271). Genes: fcl (FNJ60_08750, A0A5D3EAY1)
  GDP-beta-L-fucose + NADP(+) = GDP-4-dehydro-alpha-D-rhamnose + NADPH + H(+) [RHEA:18885]
